Campylobacter jejuni CJ031CC45

Carbohydrate-active enzymes of this genome, by CAZy family (locus or protein name [GenBank protein]).
Taxonomy ID: 197
Lineage: cellular organisms; Bacteria; Pseudomonadati; Campylobacterota; Epsilonproteobacteria; Campylobacterales; Campylobacteraceae; Campylobacter
Glycoside Hydrolases (GH) in 3 proteins; GlycosylTransferases (GT) in 28 proteins; Carbohydrate Esterases (CE) in 1 proteins; Carbohydrate-Binding Modules (CBM) in 1 proteins

GH23 (1): AEI01_03845 [AXL33002.1]
GH23+CBM50 (1): AEI01_02985 [AXL31938.1]
GHnc (1): AEI01_07120 [AXL32705.1]
GT2 (7): AEI01_06690 [AXL32623.1]; AEI01_05360 [AXL33012.1]; AEI01_05320 [AXL32370.1]; AEI01_05355 [AXL32375.1]; AEI01_06695 [AXL32624.1]; AEI01_05285 [AXL32363.1]; AEI01_05395 [AXL32382.1]
GT4 (3): AEI01_05280 [AXL32362.1]; AEI01_05290 [AXL32364.1]; AEI01_05270 [AXL32360.1]
GT9 (2): AEI01_05400 [AXL32383.1]; AEI01_05310 [AXL32368.1]
GT19 (2): AEI01_01215 [AXL31606.1]; AEI01_01240 (fragment) [AXL31611.1]
GT25 (1): AEI01_05380 [AXL32379.1]
GT28 (1): AEI01_04820 [AXL32273.1]
GT30 (1): AEI01_03255 [AXL31988.1]
GT51 (1): AEI01_02325 [AXL31813.1]
GT66 (1): AEI01_05275 [AXL32361.1]
GT82 (1): AEI01_05375 [AXL32378.1]
GT111+GT8 (1): AEI01_08595 [AXL32980.1]
GT119 (2): AEI01_06075 [AXL32511.1]; AEI01_04815 [AXL32272.1]
GTnc (4): AEI01_06700 [AXL32625.1]; AEI01_06185 [AXL32530.1]; AEI01_05385 [AXL32380.1]; AEI01_07100 [AXL32701.1]
CE11 (1): AEI01_00510 [AXL31478.1]